Pathway: Arginine biosynthesis - Cellulomonas sp. H30R-01
KEGG pathway celh00220
Organism: Cellulomonas sp. H30R-01 (Prokaryotes > Bacteria > Actinomycetota > Cellulomonas)
Derived from the reference map by orthology, which does not show that the pathway is active here.
Class: Metabolism > Amino acid metabolism

## Ornithine-ammonia cycle (module M00978, complete in this genome)
1) Ammonia => L-Glutamine. ATP + L-Glutamate + Ammonia <=> ADP + Orthophosphate + L-Glutamine (R00253, EC 6.3.1.2). Catalysed by glutamine synthetase: glnA (GXP71_07985), GXP71_08070.
2) L-Glutamine => Carbamoyl phosphate. 2 ATP + L-Glutamine + HCO3- + H2O <=> 2 ADP + Orthophosphate + L-Glutamate + Carbamoyl phosphate (R00575, EC 6.3.5.5). Catalysed by carbamoyl-phosphate synthase large subunit: carB (GXP71_06780), GXP71_12380; carbamoyl-phosphate synthase small subunit: carA (GXP71_06785).
3) Carbamoyl phosphate => L-Citrulline. Carbamoyl phosphate + L-Ornithine <=> Orthophosphate + L-Citrulline (R01398, EC 2.1.3.3). Catalysed by ornithine carbamoyltransferase: argF (GXP71_05115).
4) L-Citrulline => N-(L-Arginino)succinate. ATP + L-Citrulline + L-Aspartate <=> AMP + Diphosphate + N-(L-Arginino)succinate (R01954, EC 6.3.4.5). Catalysed by argininosuccinate synthase: GXP71_05125.
5) N-(L-Arginino)succinate => L-Arginine. N-(L-Arginino)succinate <=> Fumarate + L-Arginine (R01086, EC 4.3.2.1). Catalysed by argininosuccinate lyase: argH (GXP71_05130).
6) L-Arginine => CO2 + Ammonia. L-Arginine + 2 H2O <=> L-Ornithine + CO2 + 2 Ammonia (R13308, EC 3.5.3.27). Catalysed by arginine dihydrolase: GXP71_12795.

## Ornithine biosynthesis, glutamate => ornithine (module M00028, complete in this genome)
1) L-Glutamate => N-Acetyl-L-glutamate. Acetyl-CoA + L-Glutamate <=> CoA + N-Acetyl-L-glutamate (R00259, EC 2.3.1.1). Catalysed by amino-acid N-acetyltransferase: GXP71_14850; glutamate N-acetyltransferase / amino-acid N-acetyltransferase: argJ (GXP71_05100).
2) N-Acetyl-L-glutamate => N-Acetyl-L-glutamate 5-phosphate. ATP + N-Acetyl-L-glutamate <=> ADP + N-Acetyl-L-glutamate 5-phosphate (R02649, EC 2.7.2.8). Catalysed by acetylglutamate kinase: argB (GXP71_05105).
3) N-Acetyl-L-glutamate 5-phosphate => N-Acetyl-L-glutamate 5-semialdehyde. N-Acetyl-L-glutamate 5-semialdehyde + Orthophosphate + NADP+ <=> N-Acetyl-L-glutamate 5-phosphate + NADPH + H+ (R03443, EC 1.2.1.38). Catalysed by N-acetyl-gamma-glutamyl-phosphate reductase: GXP71_05095.
4) N-Acetyl-L-glutamate 5-semialdehyde => N-Acetylornithine. N-Acetylornithine + 2-Oxoglutarate <=> N-Acetyl-L-glutamate 5-semialdehyde + L-Glutamate (R02283, EC 2.6.1.11). Catalysed by acetylornithine/N-succinyldiaminopimelate aminotransferase: GXP71_05110.
5) N-Acetylornithine <=> L-Ornithine. N-Acetylornithine + L-Glutamate <=> L-Ornithine + N-Acetyl-L-glutamate (R02282, EC 2.3.1.35). Catalysed by glutamate N-acetyltransferase / amino-acid N-acetyltransferase: argJ.

## Further reactions
  L-Arginine => L-Ornithine + Urea. L-Arginine + H2O <=> L-Ornithine + Urea (R00551, EC 3.5.3.1). Catalysed by arginase: GXP71_07525.
  L-Glutamate <=> Ammonia. L-Glutamate + NAD+ + H2O <=> 2-Oxoglutarate + Ammonia + NADH + H+ (R00243, EC 1.4.1.3). Catalysed by glutamate dehydrogenase (NAD(P)+): GXP71_09905.
  L-Glutamate <=> Ammonia. L-Glutamate + NADP+ + H2O <=> 2-Oxoglutarate + Ammonia + NADPH + H+ (R00248, EC 1.4.1.3, 1.4.1.4). Catalysed by glutamate dehydrogenase (NAD(P)+): GXP71_09905; glutamate dehydrogenase (NADP+): gdhA (GXP71_13125).
  L-Glutamine => Ammonia. L-Glutamine + H2O <=> L-Glutamate + Ammonia (R00256, EC 3.5.1.2, 6.3.5.5). Catalysed by carbamoyl-phosphate synthase large subunit: carB, GXP71_12380; carbamoyl-phosphate synthase small subunit: carA; phosphoribosylformylglycinamidine synthase subunit PurQ / glutaminase: purQ (GXP71_13345).
  Urea <=> Urea-1-carboxylate. ATP + Urea + HCO3- <=> ADP + Orthophosphate + Urea-1-carboxylate (R00774, EC 6.3.4.6). Catalysed by urea/guanidine carboxylase: uca (GXP71_14845), uca (GXP71_19665).
  Urea-1-carboxylate => CO2. Urea-1-carboxylate + H2O <=> 2 CO2 + 2 Ammonia (R00005, EC 3.5.1.54). Catalysed by allophanate hydrolase: atzF (GXP71_19670).
  2-Oxoglutarate => L-Glutamate. L-Alanine + 2-Oxoglutarate <=> Pyruvate + L-Glutamate (R00258, EC 2.6.1.2). Catalysed by alanine-synthesizing transaminase: GXP71_19630.
  2-Oxoglutarate => L-Glutamate. L-Aspartate + 2-Oxoglutarate <=> Oxaloacetate + L-Glutamate (R00355, EC 2.6.1.1). Catalysed by aspartate aminotransferase: GXP71_11480.

## Modules complete in this genome
  Ornithine biosynthesis, glutamate => ornithine (M00028)
  Arginine biosynthesis, ornithine => arginine (M00844)
  Ornithine-ammonia cycle (M00978)
